# NOD-like receptor signaling pathway - Moschus berezovskii (Chinese forest musk deer)
KEGG pathway mbez04621
Organism: Moschus berezovskii (Chinese forest musk deer) (Eukaryotes > Animals > Mammals > Artiodactyla)
The steps and any description are KEGG's general ones. This genome's genes are matched to them by orthology.
Class: Organismal Systems > Immune system

Specific families of pattern recognition receptors are responsible for detecting various pathogens and generating innate immune responses. The intracellular NOD-like receptor (NLR) family contains more than 20 members in mammals and plays a pivotal role in the recognition of intracellular ligands. NOD1 and NOD2, two prototypic NLRs, sense the cytosolic presence of the bacterial peptidoglycan fragments that escaped from endosomal compartments, driving the activation of NF-{kappa}B and MAPK, cytokine production and apoptosis. On the other hand, a different set of NLRs induces caspase-1 activation through the assembly of multiprotein complexes called inflammasomes. The activated of caspase-1 regulates maturation of the pro-inflammatory cytokines IL-1B, IL-18 and drives pyroptosis.

[Interactions and regulation (reference wiring, genes placed by orthology)]
- SUGT1 activates NOD1.
- NOD1 activates ATG16L1 and RIPK2.
- ATG16L1 binds ATG5 and ATG12.
- ATG16L1 activates GABARAPL1 group (GABARAPL1, GABARAP, GABARAPL2, MAP1LC3C, MAP1LC3B, MAP1LC3A).
- ATG12 activates GABARAPL1 group.
- ATG5 binds ATG12.
- ATG5 activates GABARAPL1 group.
- RIPK2 activates IKBKG.
- IKBKG binds CHUK/IKBKB.
- CHUK/IKBKB phosphorylates NFKBIA/NFKBIB.
- NFKBIA/NFKBIB dissociates from NFKB1/RELA.
- NFKB1/RELA activates IL1B, IL18, TNF, CXCL8, 129561737 [CXCL1_2_3]/129562028 [CXCL1_2_3]/129562061 [CXCL1_2_3], 129536764 [CCL2], CCL5 and 129547589 [CAMP] group (129547589 [CAMP], 129547590 [CAMP], 129547591 [CAMP], 129547593 [CAMP], 129547594 [CAMP], 129547596 [CAMP], 129547597 [CAMP], 129547793 [CAMP], 129547794 [CAMP], 129547796 [CAMP]).
- RIPK2 activates TAB1/TAB2/TAB3 and TRAF3.
- TRAF3 activates IKBKE.
- IKBKE binds TBK1 and TANK.
- IKBKE activates IRF3/IRF7 by phosphorylation.
- IRF3/IRF7 activates 129557109 [IFNA] group (129557109 [IFNA], 129557111 [IFNA], 129557266 [IFNA], 129557270 [IFNA], 129557271 [IFNA], 129557272 [IFNA], 129557274 [IFNA], 129557279 [IFNA], 129557285 [IFNA], 129557286 [IFNA], 129557110 [IFNB], 129557288 [IFNB], 129557307 [IFNB], 129557308 [IFNB]).
- TAB1/TAB2/TAB3 binds MAP3K7.
- MAP3K7 activates CHUK/IKBKB, MAPK1/MAPK3, MAPK9/MAPK10/MAPK8 and MAPK12 group (MAPK12, MAPK11, MAPK13, MAPK14, 129545108 [P38]) by phosphorylation.
- MAPK1/MAPK3 activates JUN by phosphorylation.
- JUN activates IL1B, IL18, TNF, CXCL8, 129561737 [CXCL1_2_3]/129562028 [CXCL1_2_3]/129562061 [CXCL1_2_3], 129536764 [CCL2], CCL5 and 129547589 [CAMP] group.
- MAPK12 group activates JUN by phosphorylation.
- MAPK9/MAPK10/MAPK8 activates JUN by phosphorylation.
- SHARPIN/RBCK1/RNF31 activates RIPK2 by ubiquitination.
- XIAP activates RIPK2 by ubiquitination.
- BIRC2/BIRC3/129564389 [BIRC2_3] activates RIPK2 by ubiquitination.
- TRIP6 activates RIPK2.
- CARD9 activates RIPK2.
- TRAF2/TRAF5/TRAF6 activates RIPK2.
- TNFAIP3 activates RIPK2.
- NOD2 activates MAVS.
- MAVS activates TRAF3.
- ERBIN inhibits NOD2.
- NOD2 activates RIPK2, ATG12, ATG5 and ATG16L1.
- NLRX1/129554427 [NLRX1] inhibits MAVS.
- ATP activates P2RX7.
- CTSB activates NLRP3.
- NLRP3 binds 129545563 [PYCARD].
- 129545563 [PYCARD] binds 129554236 [CASP1].
- BCL2 inhibits NLRP1.
- NLRP1 binds 129545563 [PYCARD].
- 129545563 [PYCARD] activates 129554236 [CASP1].
- BCL2L1/129538419 [BCL2L1] inhibits NLRP1.
- NOD2 activates NLRP1.
- IRF9 binds STAT1/STAT2.
- Calcium cation activates CASR/GPRC6A.
- CASR/GPRC6A activates PLCB3 group (PLCB3, PLCB2, PLCB4, PLCB1).
- PLCB3 group activates D-myo-Inositol 1,4,5-trisphosphate.
- D-myo-Inositol 1,4,5-trisphosphate activates ITPR1/ITPR2/ITPR3.
- ITPR1/ITPR2/ITPR3 activates Calcium cation.
- Calcium cation activates NLRP3.
- RNASEL activates DHX33.
- DHX33 binds MAVS.
- MAVS activates NLRP3 by binding.
- MAVS binds MFN2.
- NEK7 activates NLRP3.
- BRCC3/129555160 [BRCC3] activates NLRP3.
- GPSM3 inhibits NLRP3.
- CASP8 activates 129554236 [CASP1].
- CASP8 binds FADD.
- 129554237 [CASP4] activates GSDMD.
- GSDMD activates NLRP3.
- TLR4 activates TICAM1 and MYD88.
- TICAM1 activates IRF3/IRF7.
- MYD88 activates IRAK4.
- IRAK4 binds TRAF6.
- IRAK4 activates IKBKG.
- NFKBIA/NFKBIB activates NFKB1/RELA by dissociation.
- NFKB1/RELA activates NLRP3.
- TRAF6 binds IKBKG.
- 129557109 [IFNA] group activates IFNAR2.
- IFNAR2 activates JAK1 and TYK2.
- JAK1 binds TYK2.
- JAK1 activates STAT1/STAT2.
- NAMPT activates CYBB.
- CYBB binds CYBA.
- L-Homocysteine activates CYBB.
- RIPK1/RIPK3 activates DNM1L.
- TXNIP binds TXN2/129557163 [TXN]/129540266 [TXN].
- TXNIP activates NLRP3.
- SUGT1 activates NLRP3.
- SUGT1 binds HSP90AB1 group (HSP90AB1, HSP90AA1, 129549628 [HSP90A], 129550661 [HSP90A], 129535215 [HSP90A]).
- HSP90AB1 group binds NLRP3.
- NLRP6 binds 129545563 [PYCARD].
- Nitric oxide inhibits NLRP3.
- MEFV binds PSTPIP1.
- MEFV inhibits 129545563 [PYCARD].
- NAIP activates NLRC4.
- NLRC4 binds 129545563 [PYCARD].
- NLRP7 binds 129545563 [PYCARD].
- NLRP12 binds 129545563 [PYCARD].
- 129554236 [CASP1] activates IL1B, IL18 and GSDMD.
- NLRP12 inhibits NFKB1/RELA.
- RHOA/129539448 [RHOA] activates PKN1/PKN2.
- PRKCD activates NLRC4 by phosphorylation.
- 129541096 [IFI16] activates STING1.
- STING1 activates TBK1.
- TBK1 activates IRF3/IRF7 and NFKB1/RELA.
- NFKB1/RELA activates 129557109 [IFNA] group.
- The complex of PKN1/PKN2 + YWHAE inhibits MEFV by phosphorylation.
- MEFV binds 129545563 [PYCARD].
- 129541096 [IFI16] binds 129545563 [PYCARD].
- PSTPIP1 activates MEFV.

[Genes]
- NOD1 (129552487): nucleotide-binding oligomerization domain-containing protein 1 [K08727]
- RIPK2 (129559967): receptor-interacting serine/threonine-protein kinase 2 [K08846; EC 2.7.11.1]
- IKBKG (129564146): NF-kappa-B essential modulator isoform X1 [K07210]
- CHUK (129555451): inhibitor of nuclear factor kappa-B kinase subunit alpha isoform X1 [K04467; EC 2.7.11.10]
- IKBKB (129549430): inhibitor of nuclear factor kappa-B kinase subunit beta [K07209; EC 2.7.11.10]
- NFKBIB (129546849): NF-kappa-B inhibitor beta isoform X1 [K02581]
- NFKBIA (129550521): NF-kappa-B inhibitor alpha [K04734]
- NFKB1 (129562101): nuclear factor NF-kappa-B p105 subunit isoform X1 [K02580]
- RELA (129548767): transcription factor p65 [K04735]
- IL1B (129539906): interleukin-1 beta [K04519]
- IL18 (129554333): interleukin-18 isoform X1 [K05482]
- TNF (129543262): tumor necrosis factor isoform X1 [K03156]
- CXCL8 (129562064): interleukin-8 [K10030]
- 129561737: C-X-C motif chemokine 1/2/3 [K05505]
- 129562028: C-X-C motif chemokine 1/2/3 [K05505]
- 129562061: C-X-C motif chemokine 1/2/3 [K05505]
- 129536764: C-C motif chemokine 2 [K14624]
- CCL5 (129536712): C-C motif chemokine 5 [K12499]
- 129547589: cathelicidin-3-like [K13916]
- 129547590: cathelicidin-4-like [K13916]
- 129547591: cathelicidin-3-like [K13916]
- 129547593: cathelicidin-4-like [K13916]
- 129547594: cathelicidin-4-like [K13916]
- 129547596: cathelicidin-4-like [K13916]
- 129547597: cathelicidin-4-like [K13916]
- 129547793: cathelicidin-5 [K13916]
- 129547794: cathelicidin-6 [K13916]
- 129547796: cathelicidin-7-like [K13916]
- NOD2 (129547114): nucleotide-binding oligomerization domain-containing protein 2 isoform X1 [K10165]
- MAP3K7 (129560795): mitogen-activated protein kinase kinase kinase 7 [K04427; EC 2.7.11.25]
- TAB1 (129535825): TGF-beta-activated kinase 1 and MAP3K7-binding protein 1 [K04403]
- TAB2 (129560692): TGF-beta-activated kinase 1 and MAP3K7-binding protein 2 [K04404]
- TAB3 (129564156): TGF-beta-activated kinase 1 and MAP3K7-binding protein 3 isoform X1 [K12793]
- MAPK1 (129542485): mitogen-activated protein kinase 1 [K04371; EC 2.7.11.24]
- MAPK3 (129545501): mitogen-activated protein kinase 3 [K04371; EC 2.7.11.24]
- MAPK9 (129559467): mitogen-activated protein kinase 9 isoform X1 [K04440; EC 2.7.11.24]
- MAPK10 (129561625): mitogen-activated protein kinase 10 [K04440; EC 2.7.11.24]
- MAPK8 (129555633): mitogen-activated protein kinase 8 isoform X1 [K04440; EC 2.7.11.24]
- MAPK12 (129537071): mitogen-activated protein kinase 12 isoform X1 [K04441; EC 2.7.11.24]
- MAPK11 (129537073): mitogen-activated protein kinase 11 isoform X1 [K04441; EC 2.7.11.24]
- MAPK13 (129543604): mitogen-activated protein kinase 13 [K04441; EC 2.7.11.24]
- MAPK14 (129543888): mitogen-activated protein kinase 14 isoform X1 [K04441; EC 2.7.11.24]
- 129545108: mitogen-activated protein kinase 14-like [K04441; EC 2.7.11.24]
- JUN (129540610): transcription factor Jun [K04448]
- ATG16L1 (129540655): autophagy-related protein 16-1 isoform X1 [K17890]
- ATG5 (129560712): autophagy protein 5 [K08339]
- ATG12 (129562434): ubiquitin-like protein ATG12 [K08336]
- GABARAPL1 (129535768): gamma-aminobutyric acid receptor-associated protein-like 1 isoform X1 [K08341]
- GABARAP (129542675): gamma-aminobutyric acid receptor-associated protein [K08341]
- GABARAPL2 (129547253): gamma-aminobutyric acid receptor-associated protein-like 2 [K08341]
- MAP1LC3C (129551102): microtubule-associated proteins 1A/1B light chain 3C [K10435]
- MAP1LC3B (129547187): microtubule-associated proteins 1A/1B light chain 3B [K10435]
- MAP1LC3A (129562623): microtubule-associated proteins 1A/1B light chain 3A [K10435]
- SUGT1 (129556215): protein SGT1 homolog isoform X1 [K12795]
- SHARPIN (129560231): sharpin [K20894]
- RBCK1 (129561959): ranBP-type and C3HC4-type zinc finger-containing protein 1 isoform X1 [K10630; EC 2.3.2.31]
- RNF31 (129562922): E3 ubiquitin-protein ligase RNF31 [K11974; EC 2.3.2.31]
- XIAP (129564296): E3 ubiquitin-protein ligase XIAP [K04725; EC 2.3.2.27]
- TRIP6 (129545668): thyroid receptor-interacting protein 6 [K12792]
- ERBIN (129553214): erbin isoform X1 [K12796]
- 129564389: baculoviral IAP repeat-containing protein 2/3 [K16060]
- BIRC2 (129554248): baculoviral IAP repeat-containing protein 2/3 [K16060]
- BIRC3 (129554250): baculoviral IAP repeat-containing protein 3 [K16060]
- TRAF2 (129539173): TNF receptor-associated factor 2 isoform X1 [K03173; EC 2.3.2.27]
- TRAF5 (129551247): TNF receptor-associated factor 5 isoform X1 [K09849]
- TRAF6 (129554762): TNF receptor-associated factor 6 [K03175; EC 2.3.2.27]
- CARD9 (129539247): caspase recruitment domain-containing protein 9 [K12794]
- TNFAIP3 (129560981): tumor necrosis factor alpha-induced protein 3 [K11859; EC 3.4.19.12]
- MAVS (129560195): mitochondrial antiviral-signaling protein isoform X1 [K12648]
- TRAF3 (129550678): TNF receptor-associated factor 3 [K03174]
- TBK1 (129536260): serine/threonine-protein kinase TBK1 isoform X1 [K05410; EC 2.7.11.10]
- IKBKE (129551739): inhibitor of nuclear factor kappa-B kinase subunit epsilon isoform X1 [K07211; EC 2.7.11.10]
- TANK (129537507): TRAF family member-associated NF-kappa-B activator isoform X1 [K12650]
- IRF3 (129546536): interferon regulatory factor 3 isoform X1 [K05411]
- IRF7 (129548601): interferon regulatory factor 7 isoform X1 [K09447]
- 129557109: interferon alpha [K05414]
- 129557111: interferon alpha [K05414]
- 129557266: interferon alpha [K05414]
- 129557270: interferon alpha [K05414]
- 129557271: interferon alpha [K05414]
- 129557272: interferon alpha [K05414]
- 129557274: interferon alpha [K05414]
- 129557279: interferon alpha [K05414]
- 129557285: interferon alpha [K05414]
- 129557286: interferon alpha [K05414]
- 129557110: interferon beta [K05415]
- 129557288: interferon beta [K05415]
- 129557307: interferon beta [K05415]
- 129557308: interferon beta [K05415]
- NLRX1 (129554413): NLR family member X1 isoform X1 [K12653]
- 129554427: LOW QUALITY PROTEIN: NLR family member X1-like [K12653]
- ANTXR1 (129539714): anthrax toxin receptor 1 [K20909]
- ANTXR2 (129561456): anthrax toxin receptor 2 [K20909]
- NLRP1 (129542099): NACHT, LRR and PYD domains-containing protein 1 isoform X1 [K12798]
- 129545563: apoptosis-associated speck-like protein containing a CARD [K12799]
- 129554236: caspase-1-like isoform X1 [K01370; EC 3.4.22.36]
- BCL2 (129549902): apoptosis regulator Bcl-2 isoform X1 [K02161]
- 129538419: Bcl-2-like 1 (apoptosis regulator Bcl-X) [K04570]
- BCL2L1 (129562040): bcl-2-like protein 1 [K04570]
- CTSB (129557483): cathepsin B [K01363; EC 3.4.22.1]
- NLRP3 (129559046): NACHT, LRR and PYD domains-containing protein 3 [K12800]
- PANX1 (129548393): pannexin-1 [K03443]
- P2RX7 (129542778): P2X purinoceptor 7 [K05220]
- TRPM2 (129548396): transient receptor potential cation channel subfamily M member 2 [K04977; EC 3.6.1.13]
- TRPM7 (129563605): transient receptor potential cation channel subfamily M member 7 [K04982; EC 2.7.11.1]
- TRPV2 (129544179): transient receptor potential cation channel subfamily V member 2 isoform X1 [K04971]
- CASR (129550635): extracellular calcium-sensing receptor [K04612]
- GPRC6A (129560842): LOW QUALITY PROTEIN: G-protein coupled receptor family C group 6 member A [K04622]
- PLCB3 (129548814): 1-phosphatidylinositol 4,5-bisphosphate phosphodiesterase beta-3 isoform X1 [K05858; EC 3.1.4.11]
- PLCB2 (129563187): 1-phosphatidylinositol 4,5-bisphosphate phosphodiesterase beta-2 isoform X1 [K05858; EC 3.1.4.11]
- PLCB4 (129556526): 1-phosphatidylinositol 4,5-bisphosphate phosphodiesterase beta-4 isoform X1 [K05858; EC 3.1.4.11]
- PLCB1 (129556560): 1-phosphatidylinositol 4,5-bisphosphate phosphodiesterase beta-1 isoform X1 [K05858; EC 3.1.4.11]
- ITPR1 (129548039): inositol 1,4,5-trisphosphate receptor type 1 [K04958]
- ITPR2 (129536224): inositol 1,4,5-trisphosphate receptor type 2 isoform X1 [K04959]
- ITPR3 (129543844): inositol 1,4,5-trisphosphate receptor type 3 isoform X1 [K04960]
- VDAC1 (129558217): voltage-dependent anion-selective channel protein 1 [K05862]
- VDAC2 (129555687): voltage-dependent anion-selective channel protein 2 [K15040]
- VDAC3 (129549434): voltage-dependent anion-selective channel protein 3 [K15041]
- 129560157: voltage-dependent anion channel protein 3 [K15041]
- 129562882: voltage-dependent anion channel protein 3 [K15041]
- MCU (129555725): calcium uniporter protein, mitochondrial isoform X1 [K20858]
- RNASEL (129551309): 2-5A-dependent ribonuclease [K01165]
- DHX33 (129542160): ATP-dependent RNA helicase DHX33 isoform X1 [K17820; EC 5.6.2.6]
- MFN2 (129551548): mitofusin-2 [K06030; EC 3.6.5.-]
- RIPK1 (129543713): receptor-interacting serine/threonine-protein kinase 1 [K02861; EC 2.7.11.1]
- RIPK3 (129562625): receptor-interacting serine/threonine-protein kinase 3 [K08847; EC 2.7.11.1]
- DNM1L (129535643): dynamin-1-like protein isoform X1 [K17065; EC 3.6.5.5]
- NAMPT (129552389): nicotinamide phosphoribosyltransferase [K03462; EC 2.4.2.12]
- CYBB (129564517): cytochrome b-245 heavy chain [K21421; EC 1.-.-.-]
- CYBA (129547179): cytochrome b-245 light chain [K08009]
- TXNIP (129540660): thioredoxin-interacting protein [K20910]
- TXN2 (129535717): thioredoxin, mitochondrial [K03671]
- 129557163: thioredoxin-like [K03671]
- 129540266: thioredoxin [K03671]
- NEK7 (129551210): serine/threonine-protein kinase Nek7 [K20876; EC 2.7.11.34]
- BRCC3 (129564217): lys-63-specific deubiquitinase BRCC36 isoform X1 [K11864; EC 3.4.19.-]
- 129555160: LOW QUALITY PROTEIN: lys-63-specific deubiquitinase BRCC36-like [K11864; EC 3.4.19.-]
- 129549628: LOW QUALITY PROTEIN: uncharacterized protein LOC129549628 [K04079]
- HSP90AB1 (129543247): heat shock protein HSP 90-beta [K04079]
- 129550661: LOW QUALITY PROTEIN: heat shock protein HSP 90-beta-like [K04079]
- HSP90AA1 (129550665): heat shock protein HSP 90-alpha [K04079]
- 129535215: LOW QUALITY PROTEIN: heat shock protein HSP 90-alpha-like [K04079]
- GPSM3 (129543131): G-protein-signaling modulator 3 [K15838]
- MEFV (129545308): LOW QUALITY PROTEIN: pyrin [K12803]
- PSTPIP1 (129550424): proline-serine-threonine phosphatase-interacting protein 1 isoform X1 [K12804]
- CASP8 (129538041): caspase-8 [K04398; EC 3.4.22.61]
- FADD (129548659): FAS-associated death domain protein [K02373]
- NLRP6 (129548314): NACHT, LRR and PYD domains-containing protein 6 [K20863]
- NLRP7 (129545957): NACHT, LRR and PYD domains-containing protein 7 [K20864]
- NLRP12 (129546406): NACHT, LRR and PYD domains-containing protein 12 isoform X1 [K20865]
- NAIP (129553195): LOW QUALITY PROTEIN: baculoviral IAP repeat-containing protein 1 [K12807]
- NLRC4 (129539869): LOW QUALITY PROTEIN: NLR family CARD domain-containing protein 4 [K12805]
- PRKCD (129547928): protein kinase C delta type [K06068; EC 2.7.11.13]
- 129541158: guanylate-binding protein 2-like [K20897]
- 129541063: guanylate-binding protein 5-like isoform X1 [K20898]
- 129541096: interferon-activable protein 203-like [K20914]
- TP53BP1 (129550561): TP53-binding protein 1 isoform X1 [K20915]
- 129539448: transforming protein RhoA-like [K04513]
- RHOA (129547838): transforming protein RhoA [K04513]
- PKN1 (129558503): serine/threonine-protein kinase N1 isoform X1 [K06071; EC 2.7.11.13]
- PKN2 (129541704): serine/threonine-protein kinase N2 [K23691; EC 2.7.11.13]
- YWHAE (129541281): 14-3-3 protein epsilon isoform X1 [K06630]
- 129540748: guanylate-binding protein 4-like [K20899]
- 129541170: guanylate-binding protein 1-like [K20899]
- 129541835: guanylate-binding protein 4-like isoform X1 [K20899]
- 129541836: guanylate-binding protein 1-like [K20899]
- 129554237: caspase-13 isoform X1 [K04394; EC 3.4.22.57, 3.4.22.64]
- GSDMD (129560224): gasdermin-D isoform X1 [K20917]
- IFNAR2 (129552638): interferon receptor 2 [K05131]
- JAK1 (129541821): tyrosine-protein kinase JAK1 [K11217; EC 2.7.10.2]
- TYK2 (129558611): non-receptor tyrosine-protein kinase TYK2 isoform X1 [K11219; EC 2.7.10.2]
- STAT1 (129537915): signal transducer and activator of transcription 1-alpha/beta [K11220]
- STAT2 (129537127): signal transducer and activator of transcription 2 [K11221]
- IRF9 (129562923): interferon regulatory factor 9 isoform X1 [K04693]
- TLR4 (129557207): toll-like receptor 4 [K10160]
- TICAM1 (129558739): TIR domain-containing adapter molecule 1 [K05842]
- MYD88 (129548144): myeloid differentiation primary response protein MyD88 [K04729]
- IRAK4 (129536594): interleukin-1 receptor-associated kinase 4 isoform X1 [K04733; EC 2.7.11.1]
- STING1 (129558440): stimulator of interferon genes protein isoform X1 [K12654]

[Compounds on the reference map, across all species]
ATP; Calcium cation; L-Homocysteine; Potassium cation; Nitric oxide; D-myo-Inositol 1,4,5-trisphosphate

[Related pathways]
- MAPK signaling pathway; NF-kappa B signaling pathway; Autophagy - animal; Toll-like receptor signaling pathway
